Pathway: Monoterpenoid biosynthesis - Argentina anserina (silverweed cinquefoil)
KEGG pathway aans00902
Organism: Argentina anserina (silverweed cinquefoil) (Eukaryotes > Plants > Eudicots > Rose family)
Projected from a reference pathway through KEGG orthologs, so not all of it need apply to this organism.
Only part of this genome's gene assignments is listed here.
Class: Metabolism > Metabolism of terpenoids and polyketides

## Reactions
- Geranyl diphosphate => Geranyl phosphate. Geranyl diphosphate + H2O <=> Geranyl phosphate + Orthophosphate (R11551, EC 3.6.1.68). Catalysed by geranyl diphosphate phosphohydrolase: 126790459.
